Organism: Nocardioides jejuensis. Proteins placed by automatic annotation (unreviewed entries).

Sub-pathway: AMP from IMP
Step 1 of 2: adenylosuccinate synthase (EC 6.3.4.4). Genes: purA (EPD65_14175, A0A4R1BWI2)
  IMP + L-aspartate + GTP = N(6)-(1,2-dicarboxyethyl)-AMP + GDP + phosphate + 2 H(+) [RHEA:15753]
Step 2 of 2: adenylosuccinate lyase (EC 4.3.2.2). Genes: EPD65_11905 (A0A4R1BXS9)
  (2S)-2-[5-amino-1-(5-phospho-beta-D-ribosyl)imidazole-4-carboxamido]succinate = 5-amino-1-(5-phospho-beta-D-ribosyl)imidazole-4-carboxamide + fumarate [RHEA:23920]
  N(6)-(1,2-dicarboxyethyl)-AMP = fumarate + AMP [RHEA:16853]

Pathway: AMP biosynthesis via de novo pathway (purine metabolism) in Nocardioides jejuensis.
